Organism: Saccharopolyspora flava. Proteins placed by automatic annotation (unreviewed entries).

Sub-pathway: L-leucine from 3-methyl-2-oxobutanoate
Step 1 of 4: 2-isopropylmalate synthase (EC 2.3.3.13). Genes: leuA (SAMN05660874_05111, A0A1I6UP14)
  3-methyl-2-oxobutanoate + acetyl-CoA + H2O = (2S)-2-isopropylmalate + CoA + H(+) [RHEA:21524]
Step 2 of 4: 3-isopropylmalate dehydratase (EC 4.2.1.33). Genes: leuC (SAMN05660874_00596, A0A1I6PAA0), leuD (SAMN05660874_00595, A0A1I6PAA1)
  (2R,3S)-3-isopropylmalate = (2S)-2-isopropylmalate [RHEA:32287]
Step 3 of 4: 3-isopropylmalate dehydrogenase (EC 1.1.1.85). Genes: leuB (SAMN05660874_00606, A0A1I6PAT1)
  (2R,3S)-3-isopropylmalate + NAD(+) = 4-methyl-2-oxopentanoate + CO2 + NADH [RHEA:32271]
Step 4 of 4: branched-chain-amino-acid transaminase (EC 2.6.1.42). Genes: SAMN05660874_02665 (A0A1I6RTK0)
  L-valine + 2-oxoglutarate = 3-methyl-2-oxobutanoate + L-glutamate [RHEA:24813]
  L-isoleucine + 2-oxoglutarate = (S)-3-methyl-2-oxopentanoate + L-glutamate [RHEA:24801]
  L-leucine + 2-oxoglutarate = 4-methyl-2-oxopentanoate + L-glutamate [RHEA:18321]

Pathway: L-leucine biosynthesis (amino-acid biosynthesis) in Saccharopolyspora flava.
